Organism: Vanilla planifolia
Source: MapMan bin assignment (PLAZA 5.0)

Genes assigned to this bin (2):
- HPP92_011137
- HPP92_024447

MapMan bin: Protein homeostasis > ubiquitin-proteasome system > membrane-associated protein degradation > ER-associated protein degradation (ERAD) > substrate extraction > membrane protein retrotranslocase (DFM1)
Identifier: 19.2.4.2.2.2
Parent bin: Protein homeostasis > ubiquitin-proteasome system > membrane-associated protein degradation > ER-associated protein degradation (ERAD) > substrate extraction
